Organism: Cardamine hirsuta
Source: MapMan bin assignment (PLAZA 5.0)

Double-strand break kinase (2):
CARHR156920, CARHR156930

Regulator (1):
CARHR025860

Checkpoint activation (7):
CARHR224480, CARHR042650, CARHR070810, CARHR115960, CARHR281620, CARHR079860, CARHR176410

MapMan bin: DNA damage response > DNA damage sensing and signalling
Identifier: 14.1
Parent bin: DNA damage response
Child terms with annotated genes: DNA damage response > DNA damage sensing and signalling > DNA double-strand break response kinase (ATM) (2); DNA damage response > DNA damage sensing and signalling > DNA damage response regulator (SOG1) (1); DNA damage response > DNA damage sensing and signalling > DNA damage checkpoint activation (7)
